Pathway: RNA degradation - Paenibacillus hunanensis
KEGG pathway phk03018
Organism: Paenibacillus hunanensis (Prokaryotes > Bacteria > Bacilli > Paenibacillus)
Projected from a reference pathway through KEGG orthologs, so not all of it need apply to this organism.
Class: Genetic Information Processing > Folding, sorting and degradation

Genes:
eno (SK066_00785): phosphopyruvate hydratase [K01689; EC 4.2.1.11]
pnp (SK066_14310): polyribonucleotide nucleotidyltransferase [K00962; EC 2.7.7.8]
rnr (SK066_00795): ribonuclease R [K12573; EC 3.1.13.1]
SK066_15580: DEAD/DEAH box helicase [K05592; EC 5.6.2.7]
SK066_02915: DEAD/DEAH box helicase [K05592; EC 5.6.2.7]
recQ (SK066_17005): DNA helicase RecQ [K03654; EC 5.6.2.4]
rho (SK066_00495): transcription termination factor Rho [K03628]
rny (SK066_14215): ribonuclease Y [K18682; EC 3.1.-.-]
SK066_14280: ribonuclease J [K12574; EC 3.1.-.-]
pfkA (SK066_15615): 6-phosphofructokinase [K00850; EC 2.7.1.11]
dnaK (SK066_07500): molecular chaperone DnaK [K04043]
groL (SK066_17590): chaperonin GroEL [K04077; EC 5.6.1.7]
hfq (SK066_10435): RNA chaperone Hfq [K03666]
ppk1 (SK066_04175): polyphosphate kinase 1 [K00937; EC 2.7.4.1]
